Organism: Parambassis ranga. Proteins placed by automatic annotation (unreviewed entries).

Sub-pathway: D-glucuronate from myo-inositol
Step 1 of 1: inositol oxygenase (EC 1.13.99.1). Genes: miox (A0A6P7KHC7)
  myo-inositol + O2 = D-glucuronate + H2O + H(+) [RHEA:23696]

Pathway: myo-inositol degradation into D-glucuronate (polyol metabolism) in Parambassis ranga.
